A KEGG organism pathway
Organism: Cellulosimicrobium sp. TH-20 (Prokaryotes > Bacteria > Actinomycetota > Cellulosimicrobium)
The steps and any description are KEGG's general ones. This genome's genes are matched to them by orthology.

## Reaction sequence 1 (genes listed for only part of it)
1) GTP => Formamidopyrimidine nucleoside triphosphate. GTP + H2O <=> Formamidopyrimidine nucleoside triphosphate (R00428, EC 3.5.4.16). Catalysed by GTP cyclohydrolase IA: B8281_07240.
2) Formamidopyrimidine nucleoside triphosphate => 2,5-Diaminopyrimidine nucleoside triphosphate. Formamidopyrimidine nucleoside triphosphate + H2O <=> 2,5-Diaminopyrimidine nucleoside triphosphate + Formate (R05046, EC 3.5.4.16). Catalysed by GTP cyclohydrolase IA: B8281_07240.
3) 2,5-Diaminopyrimidine nucleoside triphosphate <=> 2,5-Diamino-6-(5'-triphosphoryl-3',4'-trihydroxy-2'-oxopentyl)-amino-4-oxopyrimidine (R05048, EC 3.5.4.16). Catalysed by GTP cyclohydrolase IA: B8281_07240.
4) 2,5-Diamino-6-(5'-triphosphoryl-3',4'-trihydroxy-2'-oxopentyl)-amino-4-oxopyrimidine => 7,8-Dihydroneopterin 3'-triphosphate. 7,8-Dihydroneopterin 3'-triphosphate + H2O <=> 2,5-Diamino-6-(5'-triphosphoryl-3',4'-trihydroxy-2'-oxopentyl)-amino-4-oxopyrimidine (R04639, EC 3.5.4.16). Catalysed by GTP cyclohydrolase IA: B8281_07240.
5) 7,8-Dihydroneopterin 3'-triphosphate => Dihydroneopterin phosphate. Reaction R04638. No gene is listed for this step.
6) Dihydroneopterin phosphate => 7,8-Dihydroneopterin. Reaction R04621. No gene is listed for this step.
  Alternative to steps 5-6: 7,8-Dihydroneopterin 3'-triphosphate => 7,8-Dihydroneopterin. 7,8-Dihydroneopterin 3'-triphosphate + 3 H2O <=> 7,8-Dihydroneopterin + 3 Orthophosphate (R04620, EC 3.1.3.1). Catalysed by alkaline phosphatase: B8281_08590.
7) 7,8-Dihydroneopterin => 6-(Hydroxymethyl)-7,8-dihydropterin. Reaction R03504. No gene is listed for this step.
8) 6-(Hydroxymethyl)-7,8-dihydropterin => 6-Hydroxymethyl-7,8-dihydropterin diphosphate. Reaction R03503. No gene is listed for this step.
9) From the product of step 7: 6-(Hydroxymethyl)-7,8-dihydropterin => Dihydropteroate. 6-(Hydroxymethyl)-7,8-dihydropterin + 4-Aminobenzoate <=> Dihydropteroate + H2O (R03066, EC 2.5.1.15). Catalysed by dihydropteroate synthase: B8281_07245, B8281_16315.
10) From the product of step 8: 6-Hydroxymethyl-7,8-dihydropterin diphosphate => Dihydropteroate. 6-Hydroxymethyl-7,8-dihydropterin diphosphate + 4-Aminobenzoate <=> Diphosphate + Dihydropteroate (R03067, EC 2.5.1.15). Catalysed by dihydropteroate synthase: B8281_07245, B8281_16315.
11) Dihydropteroate => Dihydrofolate. ATP + Dihydropteroate + L-Glutamate <=> ADP + Orthophosphate + Dihydrofolate (R02237, EC 6.3.2.12, 6.3.2.17). Catalysed by dihydrofolate synthase / folylpolyglutamate synthase: B8281_15150.
12) Dihydrofolate <=> Tetrahydrofolate. Tetrahydrofolate + NAD+ <=> Dihydrofolate + NADH + H+ (R00936, EC 1.5.1.3). Catalysed by dihydrofolate reductase: B8281_07790. Alternatively: Tetrahydrofolate + NADP+ <=> Dihydrofolate + NADPH + H+ (R00939, EC 1.5.1.3). Catalysed by dihydrofolate reductase: B8281_07790.

## Reaction sequence 2 (genes listed for only part of it)
1) GTP => (8S)-3',8-Cyclo-7,8-dihydroguanosine 5'-triphosphate. GTP + S-Adenosyl-L-methionine + Reduced acceptor <=> (8S)-3',8-Cyclo-7,8-dihydroguanosine 5'-triphosphate + 5'-Deoxyadenosine + L-Methionine + Acceptor (R09394, EC 4.1.99.22). Catalysed by GTP 3',8-cyclase: B8281_16775.
2) (8S)-3',8-Cyclo-7,8-dihydroguanosine 5'-triphosphate => Precursor Z. (8S)-3',8-Cyclo-7,8-dihydroguanosine 5'-triphosphate + H2O <=> Precursor Z + Diphosphate (R11372, EC 4.6.1.17). Catalysed by cyclic pyranopterin monophosphate synthase: B8281_06000.
3) Precursor Z => Molybdopterin. Precursor Z + 2 Thiocarboxy-[sulfur-carrier protein] <=> Molybdopterin + 2 Sulfur-carrier protein (R09395, EC 2.8.1.12). Catalysed by molybdopterin synthase catalytic subunit: B8281_16785.
4) Molybdopterin => Adenylated molybdopterin. Reaction R09726. No gene is listed for this step.
5) Adenylated molybdopterin => Molybdoenzyme molybdenum cofactor. Adenylated molybdopterin + Molybdate <=> Molybdoenzyme molybdenum cofactor + AMP + H2O (R09735, EC 2.10.1.1). Catalysed by molybdopterin molybdotransferase: B8281_16790, B8281_06010.

## Further reactions
  GTP => 2,5-Diamino-6-(5-phospho-D-ribosylamino)pyrimidin-4(3H)-one. GTP + 4 H2O <=> Formate + 2,5-Diamino-6-(5-phospho-D-ribosylamino)pyrimidin-4(3H)-one + 2 Orthophosphate (R00425, EC 3.5.4.25). Catalysed by 3,4-dihydroxy 2-butanone 4-phosphate synthase / GTP cyclohydrolase II: B8281_13285.
  Dihydrofolate <=> Folate. Dihydrofolate + NAD+ <=> Folate + NADH + H+ (R02235, EC 1.5.1.3). Catalysed by dihydrofolate reductase: B8281_07790.
  Folate => Tetrahydrofolate. Tetrahydrofolate + 2 NAD+ <=> Folate + 2 NADH + 2 H+ (R00937, EC 1.5.1.3). Catalysed by dihydrofolate reductase: B8281_07790.
  Tetrahydrofolate <=> THF-L-glutamate. ATP + Tetrahydrofolate + L-Glutamate <=> ADP + Orthophosphate + THF-L-glutamate (R00942, EC 6.3.2.17). Catalysed by dihydrofolate synthase / folylpolyglutamate synthase: B8281_15150.
  Folate => Tetrahydrofolate. Tetrahydrofolate + 2 NADP+ <=> Folate + 2 NADPH + 2 H+ (R00940, EC 1.5.1.3). Catalysed by dihydrofolate reductase: B8281_07790.
  Dihydrofolate <=> Folate. Dihydrofolate + NADP+ <=> Folate + NADPH + H+ (R02236, EC 1.5.1.3). Catalysed by dihydrofolate reductase: B8281_07790.
  4a-Hydroxytetrahydrobiopterin => Dihydrobiopterin. 4a-Hydroxytetrahydrobiopterin <=> Dihydrobiopterin + H2O (R04734, EC 4.2.1.96). Catalysed by 4a-hydroxytetrahydrobiopterin dehydratase: B8281_09820.
  7,8-Dihydrobiopterin => Tetrahydrobiopterin. Tetrahydrobiopterin + NADP+ <=> 7,8-Dihydrobiopterin + NADPH + H+ (R11765, EC 1.5.1.3). Catalysed by dihydrofolate reductase: B8281_07790.
  Chorismate => 4-Amino-4-deoxychorismate. Chorismate + L-Glutamine <=> 4-Amino-4-deoxychorismate + L-Glutamate (R01716, EC 2.6.1.85). Catalysed by para-aminobenzoate synthetase component II: B8281_03755; para-aminobenzoate synthetase component I: B8281_13720.
  THF-polyglutamate <=> THF-polyglutamate. ATP + THF-polyglutamate(n) + L-Glutamate <=> ADP + Orthophosphate + THF-polyglutamate(n+1) (R04241, EC 6.3.2.17). Catalysed by dihydrofolate synthase / folylpolyglutamate synthase: B8281_15150.

Name of this pathway: Folate biosynthesis - Cellulosimicrobium sp. TH-20
KEGG pathway cet00790
Class: Metabolism > Metabolism of cofactors and vitamins
